A KEGG organism pathway
Organism: Candidatus Caldatribacterium saccharofermentans GBS (Prokaryotes > Bacteria > Atribacterota > Atribacterales)
Projected from a reference pathway through KEGG orthologs, so not all of it need apply to this organism.
Only part of this genome's gene assignments is listed here.

[Reactions]
* L-Methionine => S-Adenosyl-L-methionine. Orthophosphate + Diphosphate + S-Adenosyl-L-methionine <=> ATP + L-Methionine + H2O (R00177, EC 2.5.1.6). Catalysed by S-adenosylmethionine synthetase: metK (ACPT9Q_00290).

Name of this pathway: Biosynthesis of various plant secondary metabolites - Candidatus Caldatribacterium saccharofermentans GBS
KEGG pathway csah00999
Class: Metabolism > Biosynthesis of other secondary metabolites
